Pentose phosphate pathway in Bacteroides xylanisolvens

Class: Carbohydrate degradation. Proteins placed by automatic annotation (unreviewed entries).

Sub-pathway: D-glyceraldehyde 3-phosphate and beta-D-fructose 6-phosphate from D-ribose 5-phosphate and D-xylulose 5-phosphate (non-oxidative stage)
Step 2 of 3: transaldolase (EC 2.2.1.2). Genes: fsa (GA574_16905, A0A174JXN6)
  D-sedoheptulose 7-phosphate + D-glyceraldehyde 3-phosphate = D-erythrose 4-phosphate + beta-D-fructose 6-phosphate [RHEA:17053]

Sub-pathway: D-ribulose 5-phosphate from D-glucose 6-phosphate (oxidative stage)
Step 1 of 3: glucose-6-phosphate dehydrogenase (NADP(+)) (EC 1.1.1.49); glucose-6-phosphate dehydrogenase [NAD(P)(+)] (EC 1.1.1.363). Genes: zwf (GA574_03790, A0A1H4GM67)
  D-glucose 6-phosphate + NADP(+) = 6-phospho-D-glucono-1,5-lactone + NADPH + H(+) [RHEA:15841]
Step 2 of 3: 6-phosphogluconolactonase (EC 3.1.1.31). Genes: pgl (GA574_03795, A0A7J5P748)
  6-phospho-D-glucono-1,5-lactone + H2O = 6-phospho-D-gluconate + H(+) [RHEA:12556]
Step 3 of 3: phosphogluconate dehydrogenase (NADP(+)-dependent, decarboxylating) (EC 1.1.1.44). Genes: gnd (GA574_03785, A0A3E4NJ54)
  6-phospho-D-gluconate + NADP(+) = D-ribulose 5-phosphate + CO2 + NADPH [RHEA:10116]
